Pathway: Citrate cycle (TCA cycle) - Parathermosynechococcus lividus
KEGG pathway slw00020
Organism: Parathermosynechococcus lividus (Prokaryotes > Bacteria > Cyanobacteriota > Parathermosynechococcus)
The steps and any description are KEGG's general ones. This genome's genes are matched to them by orthology.
Class: Metabolism > Carbohydrate metabolism

[Pyruvate oxidation, pyruvate => acetyl-CoA (module M00307, complete in this genome)]
1) Pyruvate + Thiamin diphosphate => 2-(alpha-Hydroxyethyl)thiamine diphosphate. Pyruvate + Thiamin diphosphate <=> 2-(alpha-Hydroxyethyl)thiamine diphosphate + CO2 (R00014, EC 1.2.4.1). Catalysed by pyruvate dehydrogenase E1 component subunit alpha: BRW62_07265; pyruvate dehydrogenase E1 component subunit beta: BRW62_00580.
2) 2-(alpha-Hydroxyethyl)thiamine diphosphate + Enzyme N6-(lipoyl)lysine <=> [Dihydrolipoyllysine-residue acetyltransferase] S-acetyldihydrolipoyllysine + Thiamin diphosphate (R03270, EC 1.2.4.1). Catalysed by pyruvate dehydrogenase E1 component subunit alpha: BRW62_07265; pyruvate dehydrogenase E1 component subunit beta: BRW62_00580.
3) [Dihydrolipoyllysine-residue acetyltransferase] S-acetyldihydrolipoyllysine <=> Acetyl-CoA + Enzyme N6-(dihydrolipoyl)lysine. Acetyl-CoA + Enzyme N6-(dihydrolipoyl)lysine <=> CoA + [Dihydrolipoyllysine-residue acetyltransferase] S-acetyldihydrolipoyllysine (R02569, EC 2.3.1.12). Catalysed by pyruvate dehydrogenase E2 component (dihydrolipoyllysine-residue acetyltransferase): BRW62_06650.
- Alternative to steps 1-3: Pyruvate => Acetyl-CoA. Pyruvate + CoA + NAD+ <=> Acetyl-CoA + CO2 + NADH + H+ (R00209, EC 1.2.1.104). Catalysed by pyruvate dehydrogenase E1 component subunit alpha: BRW62_07265; pyruvate dehydrogenase E1 component subunit beta: BRW62_00580; dihydrolipoyl dehydrogenase: BRW62_07545; pyruvate dehydrogenase E2 component (dihydrolipoyllysine-residue acetyltransferase): BRW62_06650.
4) Enzyme N6-(dihydrolipoyl)lysine <=> Enzyme N6-(lipoyl)lysine. Enzyme N6-(dihydrolipoyl)lysine + NAD+ <=> Enzyme N6-(lipoyl)lysine + NADH + H+ (R07618, EC 1.8.1.4). Catalysed by dihydrolipoyl dehydrogenase: BRW62_07545.

[Citrate cycle (TCA cycle, Krebs cycle) (module M00009, partly present)]
1) Acetyl-CoA + Oxaloacetate <=> Citrate. Citrate + CoA <=> Acetyl-CoA + H2O + Oxaloacetate (R00351, EC 2.3.3.5). Catalysed by 2-methylcitrate synthase: BRW62_11435.
2) Citrate <=> Isocitrate. Citrate <=> cis-Aconitate + H2O (R01325, EC 4.2.1.3). Catalysed by aconitate hydratase 2 / 2-methylisocitrate dehydratase: BRW62_01565. Then: Isocitrate <=> cis-Aconitate + H2O (R01900, EC 4.2.1.3). Catalysed by aconitate hydratase 2 / 2-methylisocitrate dehydratase: BRW62_01565. Alternatively: Citrate <=> Isocitrate (R01324, EC 4.2.1.3). Catalysed by aconitate hydratase 2 / 2-methylisocitrate dehydratase: BRW62_01565.
3) Isocitrate => 2-Oxoglutarate. Reaction R01899 then R00268 or R00267 or R00709. No gene is listed for this step.
4) 2-Oxoglutarate + Enzyme N6-(lipoyl)lysine => [Dihydrolipoyllysine-residue succinyltransferase] S-succinyldihydrolipoyllysine. Reaction R00621 then R03316 or R01700. No gene is listed for this step.
5) [Dihydrolipoyllysine-residue succinyltransferase] S-succinyldihydrolipoyllysine <=> Succinyl-CoA + Enzyme N6-(dihydrolipoyl)lysine. Reaction R02570. No gene is listed for this step.
6) Enzyme N6-(dihydrolipoyl)lysine <=> Enzyme N6-(lipoyl)lysine. Reaction R07618 (BRW62_07545), as in step 4 of module M00307.
7) Succinyl-CoA <=> Succinate. Reaction R00405 or R00432 or R00727 or R10343. No gene is listed for this step.
8) Succinate <=> Fumarate. Quinone + Succinate <=> Hydroquinone + Fumarate (R02164, EC 1.3.5.1). Catalysed by succinate dehydrogenase flavoprotein subunit: BRW62_11020; succinate dehydrogenase iron-sulfur subunit: BRW62_11830; succinate dehydrogenase cytochrome b subunit: BRW62_09475.
9) Fumarate <=> (S)-Malate. (S)-Malate <=> Fumarate + H2O (R01082, EC 4.2.1.2). Catalysed by fumarate hydratase, class II: BRW62_00545.
10) (S)-Malate <=> Oxaloacetate. (S)-Malate + NAD+ <=> Oxaloacetate + NADH + H+ (R00342, EC 1.1.1.37). Catalysed by malate dehydrogenase: BRW62_08380.

[Modules complete in this genome]
- Pyruvate oxidation, pyruvate => acetyl-CoA (M00307)
